One subsystem of 488730.15 (emmamglass/ProbioticsAndWomensHealth), a genome-scale metabolic model of Burkholderia arboris: 11 reactions and 37 genes.
The model file names no subsystems; reactions are grouped by the subsystem or pathway that their identifiers have in BiGG, VMH, KEGG or MetaCyc, so a group may be only a fragment of its pathway.
The model names genes by KEGG entries, such as bsem:WJ12_27970. These are probably homologs, not this organism's own genes.

reaction | equation | compartment | EC | gene rule | PMID
4-isopropenyl-7-methyloxepan-2-one lactonohydrolase | (4S,7R)-4-Isopropenyl-7-methyl-2-oxo-oxepanone + H2O -> (3S)-6-Hydroxy-3-isopropenyl-heptanoate + H+ | cytosol | 3.1.1.83 | bsem:WJ12_27970 or pset:THL1_2258 or mhey:H2LOC_009330 or brc:BCCGELA001_30945 or mste:MSTE_01521 or noa:BKM31_12670 or bur:Bcep18194_A6075 or rbs:RHODOSMS8_02364 or lmoi:VV02_16325 or palg:HFP57_06675 or kphy:AOZ06_24390 or lmoi:VV02_08280 | -
cis-2-Methyl-5-isopropylhexa-2,5-dienoyl-CoA hydro-lyase | cis-2-Methyl-5-isopropylhexa-2,5-dienoyl-CoA + H2O <-> 3-Hydroxy-2,6-dimethyl-5-methylene-heptanoyl-CoA | cytosol | 4.2.1.17 | mcht:MCHIJ_42380 or bstl:BBJ41_38040 or bpyr:ABD05_04600 or bct:GEM_4082 or bstl:BBJ41_38150 or nao:Y958_07130 or bur:Bcep18194_B1436 or asoc:CB4_02579 or bmec:WJ16_02315 | -
trans-2-Methyl-5-isopropylhexa-2,5-dienoyl-CoA hydro-lyase | trans-2-Methyl-5-isopropylhexa-2,5-dienoyl-CoA + H2O <-> 3-Hydroxy-2,6-dimethyl-5-methylene-heptanoyl-CoA | cytosol | 4.2.1.17 | mcht:MCHIJ_42380 or bstl:BBJ41_38040 or bpyr:ABD05_04600 or bct:GEM_4082 or bstl:BBJ41_38150 or nao:Y958_07130 or bur:Bcep18194_B1436 or asoc:CB4_02579 or bmec:WJ16_02315 | -
limonene,NADPH:oxygen oxidoreductase | (+)-Limonene + NADPH + O2 + H+ -> Limonene oxide + H2O + NADP | cytosol | 1.14.13.107 | phb:HYN04_12230 or paut:Pdca_37180 or sphd:HY78_18285 or amyb:BKN51_26440 | -
(S)-limonene,NADH:oxygen oxidoreductase | Limonene + NADH + O2 + H+ -> (4S)-Limonene-1,2-epoxide + H2O + NAD | cytosol | 1.14.13.107 | phb:HYN04_12230 or paut:Pdca_37180 or sphd:HY78_18285 or amyb:BKN51_26440 | -
Limonene 1,2-Monooxygenase | NADH + O2 + H+ + (+)-Limonene -> H2O + NAD + Limonene oxide | cytosol | 1.14.13.107 | phb:HYN04_12230 or paut:Pdca_37180 or sphd:HY78_18285 or amyb:BKN51_26440 | -
(S)-limonene,NADPH:oxygen oxidoreductase | NADPH + O2 + H+ + Limonene -> H2O + NADP + (4S)-Limonene-1,2-epoxide | cytosol | 1.14.13.107 | phb:HYN04_12230 or paut:Pdca_37180 or sphd:HY78_18285 or amyb:BKN51_26440 | -
limonene-1,2-epoxide hydrolase | (1R,2R,4S)-1-methyl-4-(prop-1-en-2-yl)cyclohexane-1,2-diol -> H2O + (4S)-Limonene-1,2-epoxide | cytosol | 3.3.2.8 | pla:Plav_1138 | -
limonene-1,2-epoxide hydrolase | Limonene-1,2-diol -> Limonene oxide + H2O | cytosol | 3.3.2.8 | pla:Plav_1138 | -
Perillyl-alcohol:NAD+ oxidoreductase | Perillyl alcohol + NAD <-> Perillaldehyde + NADH + H+ | cytosol | 1.1.1.144 | ag:AAC25032 | -
Aldehyde:NAD+ oxidoreductase | Perillaldehyde + H2O + NAD <-> Perillic acid + NADH + 2 H+ | cytosol | 1.2.1.3 | bstl:BBJ41_38165 or bcn:Bcen_1806 or bxe:Bxe_A0172 or bstl:BBJ41_29840 or bstl:BBJ41_37850 or bstl:BBJ41_38025 or bct:GEM_3210 or bpyr:ABD05_34095 or bpyr:ABD05_14905 or sld:T261_0279 | -

Subsystem: Limonene and pinene degradation